Cell wall organisation > hemicellulose > xylan > modification and degradation > glucuronoxylan 4-O-methyltransferase
Sequoiadendron giganteum, MapMan bin assignment (PLAZA 5.0)

Identifier: 21.2.2.2.3
Parent bin: Cell wall organisation > hemicellulose > xylan > modification and degradation

Genes assigned to this bin (2):
- SEGI_24165
- SEGI_26189
